Organism: Musa acuminata
Source: MapMan bin assignment (PLAZA 5.0)

Genes assigned to this bin (2):
- Ma08_g34220
- Ma11_g12490

MapMan bin: Protein homeostasis > protein quality control > ER Quality Control (ERQC) machinery > BiP chaperone system > ERdj3B-BiP-SDF2 chaperone complex > co-chaperone component ERdj3a
Identifier: 19.1.1.2.1.2
Parent bin: Protein homeostasis > protein quality control > ER Quality Control (ERQC) machinery > BiP chaperone system > ERdj3B-BiP-SDF2 chaperone complex
